Beta-ketoadipate pathway in Acinetobacter venetianus RAG-1 = CIP 110063

Class: Aromatic compound metabolism. Proteins placed by automatic annotation (unreviewed entries).

Sub-pathway: 5-oxo-4,5-dihydro-2-furylacetate from catechol
Step 1 of 3: catechol 1,2-dioxygenase (EC 1.13.11.1). Genes: F959_01976 (N8ZZG1)
  catechol + O2 = cis,cis-muconate + 2 H(+) [RHEA:23852]
Step 3 of 3: muconolactone Delta-isomerase (EC 5.3.3.4). Genes: F959_01975 (N8YK40)
  (S)-muconolactone = (4,5-dihydro-5-oxofuran-2-yl)-acetate [RHEA:12348]
